Xylene degradation - Flavobacterium alkalisoli
KEGG pathway fak00622
Organism: Flavobacterium alkalisoli (Prokaryotes > Bacteria > Bacteroidota > Flavobacterium)
Derived from the reference map by orthology, which does not show that the pathway is active here.
Class: Metabolism > Xenobiotics biodegradation and metabolism

Reactions:
  4-Methylcatechol => 2-Hydroxy-5-methyl-cis,cis-muconic semialdehyde. 4-Methylcatechol + Oxygen <=> 2-Hydroxy-5-methyl-cis,cis-muconic semialdehyde (R05295, EC 1.13.11.2). Catalysed by catechol 2,3-dioxygenase: FUA48_11990.
  2-Hydroxy-5-methyl-cis,cis-muconate <=> 2-Oxo-5-methyl-cis-muconate (R05389, EC 5.3.2.6). Catalysed by 4-oxalocrotonate tautomerase: FUA48_16855.
  2,3-Dihydroxytoluene => 2-Hydroxy-6-keto-2,4-heptadienoate. 2,3-Dihydroxytoluene + Oxygen <=> 2-Hydroxy-6-keto-2,4-heptadienoate (R04089, EC 1.13.11.2). Catalysed by catechol 2,3-dioxygenase: FUA48_11990.
